A KEGG organism pathway
Organism: Candidatus Nanohalococcus occultus (Prokaryotes > Archaea > Nanohalarchaeota > Nanohalococcus)
Derived from the reference map by orthology, which does not show that the pathway is active here.
Only part of this genome's gene assignments is listed here.

## Genes
- tef1 (SVXNc_0187): elongation factor 1-alpha [K03231]
- nmd3 (SVXNc_0990): 60S ribosomal export protein NMD3 [K07562]

This pathway is Nucleocytoplasmic transport - Candidatus Nanohalococcus occultus.
KEGG pathway nocc03013
Class: Genetic Information Processing > Translation
